One subsystem of 33007.25 (emmamglass/ProbioticsAndWomensHealth), a genome-scale metabolic model of Winkia neuii: 4 reactions and 14 genes.
The model file names no subsystems; reactions are grouped by the subsystem or pathway that their identifiers have in BiGG, VMH, KEGG or MetaCyc, so a group may be only a fragment of its pathway.
The model names genes by KEGG entries, such as apv:Apar_0928. These are probably homologs, not this organism's own genes.

1. Hexokinase, EC 2.7.1.1, 2.7.1.2
   D-Glucose + ATP <=> ADP + H+ + D-glucose-6-phosphate  (cytosol)
   Genes: apv:Apar_0928 or mpz:Marpi_1273 or dsl:Dacsa_0442 or aac:Aaci_0086 or plw:D5F53_09795 or avu:BK816_04995

2. Dttp:Alpha-D-Glucose-1-Phosphate Thymidylyltransferase, EC 2.7.7.24
   TTP + Glucose-1-phosphate <=> PPi + dTDPglucose  (cytosol)
   Genes: pra:PALO_10865

3. Myo-Inositol-1(Or 4)-Monophosphatase, EC 3.1.3.25
   Inositol 3-phosphate + H2O => Phosphate + L-Inositol  (cytosol)
   Genes: rfs:C1I64_12345 or ahe:Arch_0546

4. myo-Inositol:NAD+ 2-oxidoreductase, EC 1.1.1.18
   NAD + L-Inositol <=> 2-Inosose + NADH + H+  (cytosol)
   Genes: rhw:BFN03_04085 or kol:Kole_0987 or ocn:CUC15_16800 or aos:AXE84_01675 or flh:EJ997_04300

Subsystem: Streptomycin biosynthesis